GMP biosynthesis in Niveibacterium umoris

Class: Purine metabolism. Proteins placed by automatic annotation (unreviewed entries).

Sub-pathway: GMP from XMP (L-Gln route)
Step 1 of 1: GMP synthase (glutamine-hydrolyzing) (EC 6.3.5.2). Genes: guaA (GGR36_000810, A0A840BIT9)
  XMP + L-glutamine + ATP + H2O = GMP + L-glutamate + AMP + diphosphate + 2 H(+) [RHEA:11680]
